L-methionine biosynthesis via de novo pathway in Mikania micrantha

Class: Amino-acid biosynthesis. Proteins placed by automatic annotation (unreviewed entries).

Sub-pathway: L-homoserine from L-aspartate
Step 1 of 3: aspartate kinase (EC 2.7.2.4). Genes: E3N88_45618 (A0A5N6L8R2)
  L-aspartate + ATP = 4-phospho-L-aspartate + ADP [RHEA:23776]
Step 1 of 3: aspartate kinase (EC 2.7.2.4); homoserine dehydrogenase (EC 1.1.1.3). Genes: E3N88_20875 (A0A5N6NIC8)
  L-aspartate + ATP = 4-phospho-L-aspartate + ADP [RHEA:23776]
  L-homoserine + NADP(+) = L-aspartate 4-semialdehyde + NADPH + H(+) [RHEA:15761]
Step 2 of 3: aspartate-semialdehyde dehydrogenase (EC 1.2.1.11). Genes: E3N88_40438 (A0A5N6LNH4)
  L-aspartate 4-semialdehyde + phosphate + NADP(+) = 4-phospho-L-aspartate + NADPH + H(+) [RHEA:24284]
Step 3 of 3: homoserine dehydrogenase (EC 1.1.1.3). Genes: E3N88_27090 (A0A5N6MVQ5)
  L-homoserine + NADP(+) = L-aspartate 4-semialdehyde + NADPH + H(+) [RHEA:15761]

Sub-pathway: L-methionine from L-homocysteine (MetE route)
Step 1 of 1: 5-methyltetrahydropteroyltriglutamate--homocysteine S-methyltransferase (EC 2.1.1.14). Genes: E3N88_43883 (A0A5N6LDU2), E3N88_16260 (A0A5N6NXT5), E3N88_16257 (A0A5N6NZ59), E3N88_16258 (A0A5N6NZ74)
  5-methyltetrahydropteroyltri-L-glutamate + L-homocysteine = tetrahydropteroyltri-L-glutamate + L-methionine [RHEA:21196]
